A KEGG organism pathway
Organism: Corynebacterium afermentans subsp. lipophilum (Prokaryotes > Bacteria > Actinomycetota > Corynebacterium)
Genes are placed on KEGG's reference pathway by orthology. The organism may not use every step.

[Reaction sequence 1]
Step 1: D-Glucose 1-phosphate => dTDP-glucose. dTTP + D-Glucose 1-phosphate <=> Diphosphate + dTDP-glucose (R02328, EC 2.7.7.24). Catalysed by glucose-1-phosphate thymidylyltransferase: rmlA (CAFEL_00945).
Step 2: dTDP-glucose => dTDP-4-oxo-6-deoxy-D-glucose. dTDP-glucose <=> dTDP-4-oxo-6-deoxy-D-glucose + H2O (R06513, EC 4.2.1.46). Catalysed by dTDP-glucose 4,6-dehydratase: rmlB (CAFEL_00955).
Step 3: dTDP-4-oxo-6-deoxy-D-glucose <=> dTDP-4-dehydro-beta-L-rhamnose (R06514, EC 5.1.3.13). Catalysed by dTDP-4-dehydrorhamnose 3,5-epimerase/reductase: rmlD (CAFEL_00950).
Step 4: dTDP-4-dehydro-beta-L-rhamnose => dTDP-L-rhamnose. dTDP-L-rhamnose + NADP+ <=> dTDP-4-dehydro-beta-L-rhamnose + NADPH + H+ (R02777, EC 1.1.1.133). Catalysed by dTDP-4-dehydrorhamnose 3,5-epimerase/reductase: rmlD.

[Reaction sequence 2]
Step 1: UDP-N-acetyl-alpha-D-glucosamine <=> UDP-N-acetyl-D-mannosamine (R00420, EC 5.1.3.14). Catalysed by UDP-N-acetylglucosamine 2-epimerase (non-hydrolysing): wecB (CAFEL_08010).
Step 2: UDP-N-acetyl-D-mannosamine => UDP-N-acetyl-D-mannosaminouronate. UDP-N-acetyl-D-mannosamine + 2 NAD+ + H2O <=> UDP-N-acetyl-D-mannosaminouronate + 2 NADH + 2 H+ (R03317, EC 1.1.1.336). Catalysed by UDP-N-acetyl-D-mannosaminuronic acid dehydrogenase: wbpA2 (CAFEL_07990).

[Further reactions]
* UDP-glucose => UDP-glucuronate. UDP-glucose + H2O + 2 NAD+ <=> UDP-glucuronate + 2 NADH + 2 H+ (R00286, EC 1.1.1.22). Catalysed by UDPglucose 6-dehydrogenase: tuaD (CAFEL_09995).
* UDP-N-acetyl-alpha-D-glucosamine => UDP-N-acetyl-2-amino-2-deoxy-D-glucuronate. UDP-N-acetyl-alpha-D-glucosamine + 2 NAD+ + H2O <=> UDP-N-acetyl-2-amino-2-deoxy-D-glucuronate + 2 NADH + 2 H+ (R00421, EC 1.1.1.136). Catalysed by UDP-N-acetyl-D-glucosamine dehydrogenase: wbpA1 (CAFEL_07985).
* D-Mannose 1-phosphate <=> GDP-mannose. GTP + D-Mannose 1-phosphate <=> Diphosphate + GDP-mannose (R00885, EC 2.7.7.13). Catalysed by mannose-1-phosphate guanylyltransferase: hddC (CAFEL_02485).
* D-Glucose 1-phosphate <=> UDP-glucose. UTP + D-Glucose 1-phosphate <=> Diphosphate + UDP-glucose (R00289, EC 2.7.7.9). Catalysed by UTP--glucose-1-phosphate uridylyltransferase: gtaB (CAFEL_03370).
* N-Acetyl-alpha-D-glucosamine 1-phosphate => UDP-N-acetyl-alpha-D-glucosamine. UTP + N-Acetyl-alpha-D-glucosamine 1-phosphate <=> Diphosphate + UDP-N-acetyl-alpha-D-glucosamine (R00416, EC 2.7.7.23). Catalysed by bifunctional UDP-N-acetylglucosamine pyrophosphorylase / glucosamine-1-phosphate N-acetyltransferase: glmU (CAFEL_03700).

[Compounds on the reference map, across all species]
UDP-glucose; UDP-N-acetyl-alpha-D-glucosamine; UDP-alpha-D-galactose; D-Fructose 6-phosphate; GDP-mannose; D-Glucose 1-phosphate; CMP-N-acetylneuraminate; UDP-glucuronate; UDP-N-acetyl-D-galactosamine; N-Acetylneuraminate; D-Mannose 6-phosphate; GDP-L-fucose; CDP-glucose; UDP-D-galacturonate; D-Mannose 1-phosphate; N-Acetyl-D-mannosamine; dTDP-4-dehydro-beta-L-rhamnose; dTDP-glucose; UDP-N-acetyl-D-mannosamine; CDP-4-dehydro-6-deoxy-D-glucose; GDP-4-dehydro-6-deoxy-D-mannose; CDP-abequose; UDP-L-iduronate; GDP-6-deoxy-D-talose; GDP-6-deoxy-D-mannose; dTDP-6-deoxy-beta-L-talose; dTDP-L-rhamnose; CDP-3,6-dideoxy-D-glucose; CDP-3,6-dideoxy-D-mannose; UDP-alpha-D-galactofuranose; dTDP-4-amino-4,6-dideoxy-D-glucose; CDP-4-dehydro-3,6-dideoxy-D-glucose; dTDP-4-amino-4,6-dideoxy-D-galactose; N-Acetyl-alpha-D-glucosamine 1-phosphate; UDP-N-acetyl-2-amino-2-deoxy-D-glucuronate; UDP-2-acetamido-4-dehydro-2,6-dideoxyglucose; UDP-2-acetamido-4-amino-2,4,6-trideoxy-alpha-D-glucose; dTDP-4-acetamido-4,6-dideoxy-D-glucose; UDP-N-acetyl-D-mannosaminouronate; dTDP-D-fucose; dTDP-4-oxo-6-deoxy-D-glucose; dTDP-3-oxo-6-deoxy-D-glucose; dTDP-3-amino-3,6-dideoxy-D-glucose; UDP-N-acetyl-D-galactosaminuronic acid; CDP-4-dehydro-3,6-dideoxy-D-glucose epimer; CDP-ascarylose; UDP-2,3-diacetamido-2,3-dideoxy-alpha-D-glucuronate; UDP-2,3-diacetamido-2,3-dideoxy-alpha-D-mannuronate; UDP-2-acetamido-2,6-dideoxy-beta-L-arabino-hexos-4-ulose; dTDP-3-amino-3,6-dideoxy-alpha-D-galactopyranose; dTDP-3-dehydro-6-deoxy-alpha-D-galactopyranose; UDP-4-amino-4,6-dideoxy-N-acetyl-beta-L-altrosamine; UDP-2,4-bis(acetamido)-2,4,6-trideoxy-beta-L-altropyranose; 2,4-Bis(acetamido)-2,4,6-trideoxy-beta-L-altropyranose; Pseudaminic acid; CMP-pseudaminic acid; dTDP-3-acetamido-3,6-dideoxy-alpha-D-galactopyranose; UDP-2-acetamido-3-amino-2,3-dideoxy-alpha-D-glucuronate; UDP-2-acetamido-2-deoxy-alpha-D-ribo-hex-3-uluronate; dTDP-4-acetamido-4,6-dideoxy-alpha-D-galactose; GDP-4-dehydro-3,6-dideoxy-alpha-D-mannose; GDP-beta-L-colitose; GDP-4-amino-4,6-dideoxy-alpha-D-mannose; GDP-4-acetamido-4,6-dideoxy-alpha-D-mannose; dTDP-alpha-D-fucofuranose; UDP-2-acetamido-2,6-dideoxy-beta-L-talose; UDP-2-acetamido-2,6-dideoxy-beta-L-lyxo-4-hexulose; UDP-N-acetyl-beta-L-fucosamine; UDP-2-acetamido-2-deoxy-alpha-D-galacturonamide; UDP-2,3-dideoxy-2-acetamido-3-acetamidino-alpha-D-mannuronic acid; UDP-2-acetamido-4-(D-alanylamino)-2,4,6-trideoxy-alpha-D-glucopyranose; UDP-2-acetamido-4-(D-alanylamino)-2,4,6-trideoxy-alpha-D-mannopyranose; 2-Acetamido-4-(D-alanylamino)-2,4,6-trideoxy-D-mannopyranose; 5-N-Acetyl-7-N-(D-alanyl)-legionaminic acid; CMP-5-N-acetyl-7-N-(D-alanyl)-legionaminic acid; UDP-2,4-diacetamido-2,4,6-trideoxy-beta-L-idose; UDP-2,4-diacetamido-2,4,6-trideoxy-beta-L-gulose; 2,4-Diacetamido-2,4,6-trideoxy-beta-L-gulose; 5,7-Diacetamido-3,5,7,9-tetradeoxy-L-glycero-D-galacto-non-2-ulosonic acid; CMP-5,7-diacetamido-3,5,7,9-tetradeoxy-L-glycero-D-galacto-non-2-ulosonic acid; dTDP-3-acetamido-3,6-dideoxy-alpha-D-glucose; UDP-2-acetamido-2,6-dideoxy-beta-L-mannose; UDP-2-acetamido-2,6-dideoxy-beta-L-glucose; UDP-2-acetamido-2,6-dideoxy-alpha-D-galactose; UDP-2-acetamido-2,6-dideoxy-alpha-D-glucose; UDP-2,6-dideoxy-2-acetamidino-beta-L-galactose; UDP-4-amino-4,6-dideoxy-N-acetyl-beta-L-idosamine; GDP-N-formyl-alpha-D-perosamine; UDP-2-acetamido-4-amino-2,4,6-trideoxy-D-galactose; UDP-2-acetamido-2-deoxy-L-altruronic acid

Name of this pathway: O-Antigen nucleotide sugar biosynthesis - Corynebacterium afermentans subsp. lipophilum
KEGG pathway cafe00541
Class: Metabolism > Glycan biosynthesis and metabolism

The O-antigen is a repetitive glycan polymer with a repeat unit of two to six sugar residues, and comprises the outermost and immunogenic domain of the lipopolysaccharide (map00540). Most of the sugar residues are derived from nucleotide sugars and the genes for their biosynthesis seem to be well conserved among Gram-negative bacterial species. They include UDP-sugars synthesized from Glc-1P via UDP-Glc or from GlcNAc-1P via UDP-GlcNAc, GDP-sugars synthesized from Fru-6P via GDP-Man, and dTDP-sugars and CDP-sugars synthesized from Glc-1P via dTDP-Glc and CDP-Glc, respectively. CMP-sugars are also synthesized from UDP-GlcNAc. The O-antigen nucleotide sugar biosynthesis genes often form gene clusters with glycosyltransferase genes and other processing genes such as for translocation and polymerization.

[Modules complete in this genome]
* dTDP-L-Rha biosynthesis, Glc-1P => dTDP-L-Rha (M00793)
* UDP-ManNAcA biosynthesis, UDP-GlcNAc => UDP-ManNAcA (M01014)

[Related pathways]
* Amino sugar and nucleotide sugar metabolism
